# Terpenoid backbone biosynthesis - Apis cerana (Asiatic honeybee)
KEGG pathway acer00900
Organism: Apis cerana (Asiatic honeybee) (Eukaryotes > Animals > Insects > Hymenoptera)
Derived from the reference map by orthology, which does not show that the pathway is active here.
Class: Metabolism > Metabolism of terpenoids and polyketides

[C5 isoprenoid biosynthesis, mevalonate pathway (module M00095, complete in this genome)]
1. Acetyl-CoA <=> Acetoacetyl-CoA. 2 Acetyl-CoA <=> CoA + Acetoacetyl-CoA (R00238, EC 2.3.1.9). Catalysed by acetyl-CoA C-acetyltransferase: Acat2 (108002773), Acat1 (108003622).
2. Acetoacetyl-CoA + Acetyl-CoA => (S)-3-Hydroxy-3-methylglutaryl-CoA. (S)-3-Hydroxy-3-methylglutaryl-CoA + CoA <=> Acetyl-CoA + H2O + Acetoacetyl-CoA (R01978, EC 2.3.3.10). Catalysed by hydroxymethylglutaryl-CoA synthase: Hmgs (107994488).
3. (S)-3-Hydroxy-3-methylglutaryl-CoA => (R)-Mevalonate. (R)-Mevalonate + CoA + 2 NADP+ <=> (S)-3-Hydroxy-3-methylglutaryl-CoA + 2 NADPH + 2 H+ (R02082, EC 1.1.1.34). Catalysed by hydroxymethylglutaryl-CoA reductase (NADPH): Hmgcr (108002157).
4. (R)-Mevalonate => (R)-5-Phosphomevalonate. ATP + (R)-Mevalonate <=> ADP + (R)-5-Phosphomevalonate (R02245, EC 2.7.1.36). Catalysed by mevalonate kinase: gny (107992778).
5. (R)-5-Phosphomevalonate => (R)-5-Diphosphomevalonate. ATP + (R)-5-Phosphomevalonate <=> ADP + (R)-5-Diphosphomevalonate (R03245, EC 2.7.4.2). Catalysed by phosphomevalonate kinase: RpL29 (108000952).
6. (R)-5-Diphosphomevalonate => Isopentenyl diphosphate. ATP + (R)-5-Diphosphomevalonate <=> ADP + Orthophosphate + Isopentenyl diphosphate + CO2 (R01121, EC 4.1.1.33). Catalysed by diphosphomevalonate decarboxylase: Mvd (108001769).
7. Isopentenyl diphosphate <=> Dimethylallyl diphosphate (R01123, EC 5.3.3.2). Catalysed by isopentenyl-diphosphate Delta-isomerase: Idi (107997902).

[C10-C20 isoprenoid biosynthesis, bacteria (module M00364, partly present)]
1. Dimethylallyl diphosphate + Isopentenyl diphosphate => Geranyl diphosphate. Dimethylallyl diphosphate + Isopentenyl diphosphate <=> Diphosphate + Geranyl diphosphate (R01658, EC 2.5.1.1). Catalysed by geranylgeranyl diphosphate synthase, type III: qm (107998508).
2. Geranyl diphosphate + Isopentenyl diphosphate => trans,trans-Farnesyl diphosphate. Geranyl diphosphate + Isopentenyl diphosphate <=> Diphosphate + trans,trans-Farnesyl diphosphate (R02003, EC 2.5.1.10). Catalysed by geranylgeranyl diphosphate synthase, type III: qm.
3. trans,trans-Farnesyl diphosphate + Isopentenyl diphosphate => Geranylgeranyl diphosphate. trans,trans-Farnesyl diphosphate + Isopentenyl diphosphate <=> Diphosphate + Geranylgeranyl diphosphate (R02061, EC 2.5.1.29). Catalysed by geranylgeranyl diphosphate synthase, type III: qm.

[Further reactions]
- trans,trans-Farnesyl diphosphate => ditrans,polycis-Polyprenyl diphosphate. trans,trans-Farnesyl diphosphate + n Isopentenyl diphosphate <=> ditrans,polycis-Polyprenyl diphosphate + n Diphosphate (R05556, EC 2.5.1.87). Catalysed by ditrans,polycis-polyprenyl diphosphate synthase: Dhdds (108003208).
- (2E,6E)-Farnesol <=> 2-trans,6-trans-Farnesal. (2E,6E)-Farnesol + NADP+ <=> 2-trans,6-trans-Farnesal + NADPH + H+ (R03264, EC 1.1.1.216). Catalysed by NADP+-dependent farnesol dehydrogenase: 107993352, 107994931, 107995017.
- trans,trans-Farnesyl diphosphate => all-trans-Decaprenyl diphosphate. trans,trans-Farnesyl diphosphate + 7 Isopentenyl diphosphate <=> all-trans-Decaprenyl diphosphate + 7 Diphosphate (R09249, EC 2.5.1.91). Catalysed by decaprenyl-diphosphate synthase subunit 1: qless (108003947); decaprenyl-diphosphate synthase subunit 2: Pdss2 (108001200).
- trans,trans-Farnesyl diphosphate => S-Farnesyl protein. trans,trans-Farnesyl diphosphate + Protein-cysteine <=> S-Farnesyl protein + Diphosphate (R09844, EC 2.5.1.58). Catalysed by protein farnesyltransferase subunit beta: Fntb (108000294); protein farnesyltransferase/geranylgeranyltransferase type-1 subunit alpha: Fnta (107992405).
- S-Farnesyl protein => Protein C-terminal S-farnesyl-L-cysteine. S-Farnesyl protein + H2O <=> Protein C-terminal S-farnesyl-L-cysteine + Peptide (R09845, EC 3.4.24.84). Catalysed by STE24 endopeptidase: 108001298; intramembrane prenyl-peptidase: Sras (107994363).
- Protein C-terminal S-farnesyl-L-cysteine => Protein C-terminal S-farnesyl-L-cysteine methyl ester. S-Adenosyl-L-methionine + Protein C-terminal S-farnesyl-L-cysteine <=> S-Adenosyl-L-homocysteine + Protein C-terminal S-farnesyl-L-cysteine methyl ester (R04496, EC 2.1.1.100). Catalysed by protein-S-isoprenylcysteine O-methyltransferase: ste14 (108001668).
- Farnesylcysteine => 2-trans,6-trans-Farnesal. Farnesylcysteine + Oxygen + H2O <=> 2-trans,6-trans-Farnesal + L-Cysteine + Hydrogen peroxide (R09562, EC 1.8.3.5, 1.8.3.6). Catalysed by prenylcysteine oxidase / farnesylcysteine lyase: 107998886.

[Modules complete in this genome]
- C5 isoprenoid biosynthesis, mevalonate pathway (M00095)
